One subsystem of 1241982.8 (emmamglass/ProbioticsAndWomensHealth), a genome-scale metabolic model of Chryseobacterium nakagawai: 8 reactions and 13 genes.
The model file names no subsystems; reactions are grouped by the subsystem or pathway that their identifiers have in BiGG, VMH, KEGG or MetaCyc, so a group may be only a fragment of its pathway.
Gene identifiers with a prefix, such as cnk:EG343_14360, appear to be sequence matches in KEGG and can belong to other species.

reaction | equation | compartment | EC | gene rule | PMID
D-Fructose 1-phosphate D-glyceraldehyde-3-phosphate-lyase | D-fructose-1-phosphate ⇌ D-Glyceraldehyde + Glycerone-phosphate | cytosol | 4.1.2.13 | cnk:EG343_14360 | -
Mannose-1-Phosphate Guanylyltransferase | D-Mannose1-phosphate + GTP → PPi + GDP-mannose | cytosol | 2.7.7.13 | ful:C4N20_04100 or cnk:EG343_14275 or wvi:Weevi_1896 or cnk:EG343_08525 | -
GDP-D-mannose 4,6-dehydratase | GDP-mannose → GDP-4-dehydro-D-rhamnose + H2O | cytosol | 4.2.1.47 | amyy:YIM_39605 | -
D-Allose-6-Phosphate Aldose-Ketose-Isomerase | D-Allose 6-phosphate ⇌ Allulose 6-phosphate | cytosol | 5.3.1.- | cnk:EG343_05070 or pcay:FRD00_24375 or cnk:EG343_14035 | -
L-fucose:NAD+ 1-oxidoreductase | L-Fucose + NAD ⇌ L-Fucono-1,5-lactone + NADH + H+ | cytosol | 1.1.1.122 | cnk:EG343_01590 | -
D-Mannose 6-phosphate 1,6-phosphomutase | D-Mannose1-phosphate ⇌ D-mannose-6-phosphate | cytosol | 5.4.2.8 | cnk:EG343_13835 | -
D-mannose-6-phosphate aldose-ketose-isomerase | D-mannose-6-phosphate ⇌ 6-O-phosphonato-beta-D-fructofuranose | cytosol | 5.3.1.8 | cnk:EG343_15375 | -
beta-D-Fructan fructohydrolase | Levan + H2O ⇌ D-Fructose | cytosol | 3.2.1.80 | pri:PRIO_1686 | -

Genes: cnk:EG343_14360, ful:C4N20_04100, cnk:EG343_14275, wvi:Weevi_1896, cnk:EG343_08525, cnk:EG343_05070, pcay:FRD00_24375, cnk:EG343_14035, cnk:EG343_01590, cnk:EG343_13835, cnk:EG343_15375, pri:PRIO_1686, amyy:YIM_39605

Subsystem: Fructose and mannose metabolism